Organism: Physcomitrium patens
Source: MapMan bin assignment (PLAZA 5.0)

Genes assigned to this bin (3):
- LOC112282753 (anthranilate synthase alpha subunit 1, chloroplastic)
- LOC112282348 (anthranilate synthase alpha subunit 1, chloroplastic)
- LOC112283808 (anthranilate synthase alpha subunit 2, chloroplastic)

MapMan bin: Amino acid metabolism > biosynthesis > shikimate family > tryptophan > anthranilate synthase heterodimer > subunit alpha
Identifier: 4.1.5.3.1.1
Parent bin: Amino acid metabolism > biosynthesis > shikimate family > tryptophan > anthranilate synthase heterodimer
